Pathway: Tyrosine metabolism - Bradyrhizobium genosp. P
KEGG pathway bgep00350
Organism: Bradyrhizobium genosp. P (Prokaryotes > Bacteria > Alphaproteobacteria > Bradyrhizobium)
Genes are placed on KEGG's reference pathway by orthology. The organism may not use every step.
Class: Metabolism > Amino acid metabolism

[Tyrosine degradation, tyrosine => homogentisate (module M00044, partly present)]
(1) L-Tyrosine <=> 3-(4-Hydroxyphenyl)pyruvate. L-Tyrosine + 2-Oxoglutarate <=> 3-(4-Hydroxyphenyl)pyruvate + L-Glutamate (R00734, EC 2.6.1.1, 2.6.1.9). Catalysed by aspartate aminotransferase: ACP2YO_06925, ACP2YO_11915, ACP2YO_13600, ACP2YO_28180; histidinol-phosphate aminotransferase: ACP2YO_15650, hisC (ACP2YO_35405), hisC (ACP2YO_44685).
(2) 3-(4-Hydroxyphenyl)pyruvate => Homogentisate. 3-(4-Hydroxyphenyl)pyruvate + Oxygen <=> Homogentisate + CO2 (R02521, EC 1.13.11.27). Catalysed by 4-hydroxyphenylpyruvate dioxygenase: hppD (ACP2YO_02890).
(3) Homogentisate => 4-Maleylacetoacetate. Homogentisate + Oxygen <=> 4-Maleylacetoacetate (R02519, EC 1.13.11.5). Catalysed by homogentisate 1,2-dioxygenase: hmgA (ACP2YO_02870).
(4) 4-Maleylacetoacetate <=> 4-Fumarylacetoacetate (R03181, EC 5.2.1.2). Catalysed by maleylacetoacetate isomerase: maiA (ACP2YO_04775), maiA (ACP2YO_46510).
(5) 4-Fumarylacetoacetate => Acetoacetate + Fumarate. Acetoacetate + Fumarate <=> 4-Fumarylacetoacetate + H2O (R01364, EC 3.7.1.2). Catalysed by fumarylacetoacetase: fahA (ACP2YO_02875), fahA (ACP2YO_07385).

[Further reactions]
- 2-Hydroxy-5-carboxymethylmuconate semialdehyde <=> 5-Carboxymethyl-2-hydroxymuconate. 2-Hydroxy-5-carboxymethylmuconate semialdehyde + NAD+ + H2O <=> 5-Carboxymethyl-2-hydroxymuconate + NADH + H+ (R04418, EC 1.2.1.60). Catalysed by 5-carboxymethyl-2-hydroxymuconic-semialdehyde dehydrogenase: hpaE (ACP2YO_31645).
- 5-Carboxymethyl-2-hydroxymuconate <=> 5-Carboxy-2-oxohept-3-enedioate (R04379, EC 5.3.3.10). Catalysed by 5-carboxymethyl-2-hydroxymuconate isomerase: ACP2YO_31640.
- Tyramine => 4-Hydroxyphenylacetaldehyde. Tyramine + H2O + Oxygen <=> 4-Hydroxyphenylacetaldehyde + Ammonia + Hydrogen peroxide (R02382, EC 1.4.3.21, 1.4.3.4). Catalysed by monoamine oxidase: ACP2YO_01685, ACP2YO_35225; primary-amine oxidase: ACP2YO_30020.
- 2,5-Dihydroxybenzoate => Maleylpyruvate. 2,5-Dihydroxybenzoate + Oxygen <=> Maleylpyruvate (R02656, EC 1.13.11.4). Catalysed by gentisate 1,2-dioxygenase: gtdA (ACP2YO_14565), ACP2YO_29525, gtdA (ACP2YO_46515).
- 3-Fumarylpyruvate => Pyruvate + Fumarate. 3-Fumarylpyruvate + H2O <=> Fumarate + Pyruvate (R01085, EC 3.7.1.20). Catalysed by fumarylpyruvate hydrolase: ACP2YO_16410, ACP2YO_19160, ACP2YO_23780.
- 2-Hydroxyhepta-2,4-dienedioate => 2,4-Dihydroxyhept-2-enedioate. 2-Hydroxyhepta-2,4-dienedioate + H2O <=> 2,4-Dihydroxyhept-2-enedioate (R06897, EC 4.2.1.-). Catalysed by 2-oxo-hept-3-ene-1,7-dioate hydratase: hpaH (ACP2YO_31635).
- 2,4-Dihydroxyhept-2-enedioate => Succinate semialdehyde. Succinate semialdehyde + Pyruvate <=> 2,4-Dihydroxyhept-2-enedioate (R01647, EC 4.1.2.52). Catalysed by 4-hydroxy-2-oxoheptanedioate aldolase: ACP2YO_17440, ACP2YO_31595, ACP2YO_42465.
- Succinate semialdehyde => Succinate. Succinate semialdehyde + NAD+ + H2O <=> Succinate + NADH + H+ (R00713, EC 1.2.1.16). Catalysed by succinate-semialdehyde dehydrogenase / glutarate-semialdehyde dehydrogenase: ACP2YO_00180, ACP2YO_35780.
- Succinate semialdehyde => Succinate. Succinate semialdehyde + NADP+ + H2O <=> Succinate + NADPH + H+ (R00714, EC 1.2.1.16, 1.2.1.79). Catalysed by succinate-semialdehyde dehydrogenase / glutarate-semialdehyde dehydrogenase: ACP2YO_00180, ACP2YO_35780.
- 2-Oxohept-3-enedioate => 2,4-Dihydroxyhept-2-enedioate. 2-Oxohept-3-enedioate + H2O <=> 2,4-Dihydroxyhept-2-enedioate (R04132, EC 4.2.1.-). Catalysed by 2-oxo-hept-3-ene-1,7-dioate hydratase: hpaH.
- Dopamine => 3,4-Dihydroxyphenylacetaldehyde. Dopamine + H2O + Oxygen <=> 3,4-Dihydroxyphenylacetaldehyde + Ammonia + Hydrogen peroxide (R04300, EC 1.4.3.21, 1.4.3.4). Catalysed by monoamine oxidase: ACP2YO_01685, ACP2YO_35225; primary-amine oxidase: ACP2YO_30020.
- 3-Methoxytyramine => 3-Methoxy-4-hydroxyphenylacetaldehyde. 3-Methoxytyramine + H2O + Oxygen <=> 3-Methoxy-4-hydroxyphenylacetaldehyde + Hydrogen peroxide + Ammonia (R04890, EC 1.4.3.4). Catalysed by monoamine oxidase: ACP2YO_01685, ACP2YO_35225.
- L-Noradrenaline => 3,4-Dihydroxymandelaldehyde. L-Noradrenaline + H2O + Oxygen <=> 3,4-Dihydroxymandelaldehyde + Ammonia + Hydrogen peroxide (R02532, EC 1.4.3.4). Catalysed by monoamine oxidase: ACP2YO_01685, ACP2YO_35225.
- L-Normetanephrine => 3-Methoxy-4-hydroxyphenylglycolaldehyde. L-Normetanephrine + H2O + Oxygen <=> 3-Methoxy-4-hydroxyphenylglycolaldehyde + Ammonia + Hydrogen peroxide (R04893, EC 1.4.3.4). Catalysed by monoamine oxidase: ACP2YO_01685, ACP2YO_35225.
- L-Adrenaline => 3,4-Dihydroxymandelaldehyde. L-Adrenaline + H2O + Oxygen <=> 3,4-Dihydroxymandelaldehyde + Methylamine + Hydrogen peroxide (R02919, EC 1.4.3.4). Catalysed by monoamine oxidase: ACP2YO_01685, ACP2YO_35225.
- L-Metanephrine => 3-Methoxy-4-hydroxyphenylglycolaldehyde. L-Metanephrine + H2O + Oxygen <=> 3-Methoxy-4-hydroxyphenylglycolaldehyde + Hydrogen peroxide + Methylamine (R04894, EC 1.4.3.4). Catalysed by monoamine oxidase: ACP2YO_01685, ACP2YO_35225.
- (R)-3-(4-Hydroxyphenyl)lactate <=> 3-(4-Hydroxyphenyl)pyruvate. (R)-3-(4-Hydroxyphenyl)lactate + NAD+ <=> 3-(4-Hydroxyphenyl)pyruvate + NADH + H+ (R03337, EC 1.1.1.237). Catalysed by hydroxycarboxylate dehydrogenase B: ACP2YO_31600.
- (R)-3-(4-Hydroxyphenyl)lactate <=> 3-(4-Hydroxyphenyl)pyruvate. (R)-3-(4-Hydroxyphenyl)lactate + NADP+ <=> 3-(4-Hydroxyphenyl)pyruvate + NADPH + H+ (R03339, EC 1.1.1.237). Catalysed by hydroxycarboxylate dehydrogenase B: ACP2YO_31600.
- 3,4-Dihydroxyphenylethyleneglycol <=> 3,4-Dihydroxymandelaldehyde. 3,4-Dihydroxyphenylethyleneglycol + NAD+ <=> 3,4-Dihydroxymandelaldehyde + NADH + H+ (R04880, EC 1.1.1.1). Catalysed by alcohol dehydrogenase: ACP2YO_02140; S-(hydroxymethyl)glutathione dehydrogenase / alcohol dehydrogenase: ACP2YO_18845, ACP2YO_29290, ACP2YO_45955; alcohol dehydrogenase, propanol-preferring: ACP2YO_26925, ACP2YO_32530.
